53378.3 (emmamglass/ProbioticsAndWomensHealth): Galactose metabolism
Organism: Mycobacterium paraffinicum
11 reactions and 28 genes.
The model file names no subsystems; reactions are grouped by the subsystem or pathway that their identifiers have in BiGG, VMH, KEGG or MetaCyc, so a group may be only a fragment of its pathway.
Gene identifiers with a prefix, such as mdn:JT25_008190, appear to be sequence matches in KEGG and can belong to other species.

reaction | equation | compartment | EC | gene rule | PMID
4-epimerase | UDP-glucose ⇌ UDP-galactose | cytosol | 5.1.3.2 | mdn:JT25_008190 or mmal:CKJ54_21600 or hoe:IMCC20628_01295 or mav:MAV_0524 or bcet:V910_101259 or erf:FIU90_05980 or pfla:Pflav_057660 or mmal:CKJ54_11315 or gob:Gobs_3468 or ssyi:EKG83_15165 or ccro:CMC5_056710 or mpa:MAP_2967c or mmc:Mmcs_3760 or kfl:Kfla_2495 or halu:HUG12_21325 or mshg:MSG_04020 or adg:Adeg_1969 | -
UDP-D-galactopyranose furanomutase | UDP-galactose ⇌ UDP-D-galacto-1,4-furanose | cytosol | 5.4.99.9 | myo:OEM_02230 | -
UDPglucose:alpha-D-galactose-1-phosphate uridylyltransferase | D-Galactose 1-phosphate + UDP-glucose ⇌ UDP-galactose + Glucose-1-phosphate | cytosol | 2.7.7.12 | mchi:AN480_23155 | -
Sucrose Alpha-Glucohydrolase | Sucrose + H2O ⇌ D-Fructose + ALPHA-D-GLUCOSE | cytosol | 3.2.1.10, 3.2.1.20, 3.2.1.26 | mav:MAV_1700 or sna:Snas_3307 or dco:SAMEA4475696_1400 | -
ATP:D-galactose 1-phosphotransferase | Galactose + ATP ⇌ ADP + H+ + D-Galactose 1-phosphate | cytosol | 2.7.1.6 | mit:OCO_44460 | -
Galactitol:NAD+ 2-oxidoreductase | Dulcose + NAD ⇌ D-Tagatose + NADH + H+ | cytosol | 1.1.1.16 | amn:RAM_17780 or muz:H4N58_10110 | -
ATP:D-tagatose-6-phosphate 1-phosphotransferase | D-Tagatose 6-phosphate + ATP ⇌ D-Tagatose 1,6-biphosphate + ADP + H+ | cytosol | 2.7.1.11, 2.7.1.144, 2.7.1.56 | mchi:AN480_19430 or mkn:MKAN_04160 | -
CTP:D-Tagatose 6-phosphate 1-phosphotransferase | CTP + D-Tagatose 6-phosphate ⇌ H+ + CDP + D-Tagatose 1,6-biphosphate | cytosol | 2.7.1.11 | mkn:MKAN_04160 | -
ITP:D-Tagatose 6-phosphate 1-phosphotransferase | ITP + D-Tagatose 6-phosphate ⇌ H+ + IDP + D-Tagatose 1,6-biphosphate | cytosol | 2.7.1.11 | mkn:MKAN_04160 | -
UTP:D-Tagatose 6-phosphate 1-phosphotransferase | UTP + D-Tagatose 6-phosphate ⇌ UDP + H+ + D-Tagatose 1,6-biphosphate | cytosol | 2.7.1.11 | mkn:MKAN_04160 | -
D-Galactonate hydro-lyase | D-Galactonate → 2-Dehydro-3-deoxy-D-galactonate + H2O | cytosol | 4.2.1.6 | micg:GJV80_13675 | -

Genes: mdn:JT25_008190, mmal:CKJ54_21600, hoe:IMCC20628_01295, mav:MAV_0524, bcet:V910_101259, erf:FIU90_05980, pfla:Pflav_057660, mmal:CKJ54_11315, gob:Gobs_3468, ssyi:EKG83_15165, ccro:CMC5_056710, mpa:MAP_2967c, mmc:Mmcs_3760, kfl:Kfla_2495, halu:HUG12_21325, mshg:MSG_04020, adg:Adeg_1969, myo:OEM_02230, mav:MAV_1700, sna:Snas_3307, dco:SAMEA4475696_1400, mchi:AN480_23155, mit:OCO_44460, amn:RAM_17780, muz:H4N58_10110, mchi:AN480_19430, mkn:MKAN_04160, micg:GJV80_13675